DTDP-L-rhamnose biosynthesis in Nonomuraea solani

Class: Carbohydrate biosynthesis. Proteins placed by automatic annotation (unreviewed entries).

Member: dTDP-4-dehydrorhamnose 3,5-epimerase (EC 5.1.3.13). Genes: SAMN05444920_1543 (A0A1H6F367)
  dTDP-4-dehydro-6-deoxy-alpha-D-glucose = dTDP-4-dehydro-beta-L-rhamnose [RHEA:16969]
Other members. Genes: SAMN05444920_104107 (A0A1H6CLB8)
